Organism: Metamycoplasma phocicerebrale. Proteins placed by automatic annotation (unreviewed entries).

Sub-pathway: D-glyceraldehyde 3-phosphate and acetaldehyde from 2-deoxy-alpha-D-ribose 1-phosphate
Step 2 of 2: deoxyribose-phosphate aldolase (EC 4.1.2.4). Genes: deoC (DMC14_000475, A0A3T0TT85)
  2-deoxy-D-ribose 5-phosphate = D-glyceraldehyde 3-phosphate + acetaldehyde [RHEA:12821]

Pathway: 2-deoxy-D-ribose 1-phosphate degradation (carbohydrate degradation) in Metamycoplasma phocicerebrale.
